Organism: Acanthamoeba castellanii str. Neff. Proteins placed by automatic annotation (unreviewed entries).

Member: glycogen(starch) synthase (EC 2.4.1.11). Genes: ACA1_326120 (L8HIJ6)
  [(1->4)-alpha-D-glucosyl](n) + UDP-alpha-D-glucose = [(1->4)-alpha-D-glucosyl](n+1) + UDP + H(+) [RHEA:18549]

Pathway: glycogen biosynthesis (glycan biosynthesis) in Acanthamoeba castellanii str. Neff.
